Pathway: Nucleotide excision repair - Pukyongia salina
KEGG pathway aue03420
Organism: Pukyongia salina (Prokaryotes > Bacteria > Bacteroidota > Pukyongia)
Derived from the reference map by orthology, which does not show that the pathway is active here.
Only part of this genome's gene assignments is listed here.
Class: Genetic Information Processing > Replication and repair

Nucleotide excision repair (NER) is a mechanism to recognize and repair bulky DNA damage caused by compounds, environmental carcinogens, and exposure to UV-light. In humans hereditary defects in the NER pathway are linked to at least three diseases: xeroderma pigmentosum (XP), Cockayne syndrome (CS), and trichothiodystrophy (TTD). The repair of damaged DNA involves at least 30 polypeptides within two different sub-pathways of NER known as transcription-coupled repair (TCR-NER) and global genome repair (GGR-NER). TCR refers to the expedited repair of lesions located in the actively transcribed strand of genes by RNA polymerase II (RNAP II). In GGR-NER the first step of damage recognition involves XPC-hHR23B complex together with XPE complex (in prokaryotes, uvrAB complex). The following steps of GGR-NER and TCR-NER are similar.

Genes:
C5O00_03765: DNA polymerase I [K02335; EC 2.7.7.7]
C5O00_10765: ATP-dependent DNA helicase [K03657; EC 5.6.2.4]
mfd (C5O00_04310): transcription-repair coupling factor (superfamily II helicase) [K03723; EC 5.6.2.4]
